Ribosome 50S subunit in Alloalcanivorax dieselolei B5

Genome GCF_000300005.1 (Gammaproteobacteria); 33 of 33 orthologous groups present.

- RplA, Ribosomal protein L1 (COG0081): B5T_RS18820 (WP_014996122.1, 231 aa)
- RplB, Ribosomal protein L2 (COG0090): B5T_RS18755 (WP_014996109.1, 274 aa)
- RplC, Ribosomal protein L3 (COG0087): B5T_RS18770 (WP_041717127.1, 211 aa)
- RplD, Ribosomal protein L4 (COG0088): B5T_RS18765 (WP_014996111.1, 200 aa)
- RplE, Ribosomal protein L5 (COG0094): B5T_RS18710 (WP_014996100.1, 179 aa)
- RplF, Ribosomal protein L6P/L9E (COG0097): B5T_RS18695 (WP_014996097.1, 177 aa)
- RplI, Ribosomal protein L9 (COG0359): B5T_RS03895 (WP_014993158.1, 150 aa)
- RplJ, Ribosomal protein L10 (COG0244): B5T_RS18815 (WP_014996121.1, 177 aa)
- RplK, Ribosomal protein L11 (COG0080): B5T_RS18825 (WP_014996123.1, 142 aa)
- RplL, Ribosomal protein L7/L12 (COG0222): B5T_RS18810 (WP_014996120.1, 126 aa)
- RplM, Ribosomal protein L13 (COG0102): B5T_RS17415 (WP_014995849.1, 142 aa)
- RplN, Ribosomal protein L14 (COG0093): B5T_RS18720 (WP_014996102.1, 122 aa)
- RplO, Ribosomal protein L15 (COG0200): B5T_RS18675 (WP_014996093.1, 144 aa)
- RplP, Ribosomal protein L16/L10AE (COG0197): B5T_RS18735 (WP_014996105.1, 137 aa)
- RplQ, Ribosomal protein L17 (COG0203): B5T_RS18640 (WP_014996087.1, 128 aa)
- RplR, Ribosomal protein L18 (COG0256): B5T_RS18690 (WP_014996096.1, 116 aa)
- RplS, Ribosomal protein L19 (COG0335): B5T_RS06960 (WP_014993778.1, 118 aa)
- RplT, Ribosomal protein L20 (COG0292): B5T_RS15820 (WP_014995530.1, 119 aa)
- RplU, Ribosomal protein L21 (COG0261): B5T_RS18445 (WP_014996048.1, 103 aa)
- RplV, Ribosomal protein L22 (COG0091): B5T_RS18745 (WP_014996107.1, 114 aa)
- RplW, Ribosomal protein L23 (COG0089): B5T_RS18760 (WP_014996110.1, 98 aa)
- RplX, Ribosomal protein L24 (COG0198): B5T_RS18715 (WP_014996101.1, 104 aa)
- RplY, Ribosomal protein L25 (general stress protein Ctc) (COG1825): B5T_RS17945 (WP_014995957.1, 215 aa)
- RpmA, Ribosomal protein L27 (COG0211): B5T_RS18440 (WP_014996047.1, 86 aa)
- RpmB, Ribosomal protein L28 (COG0227): B5T_RS00945 (WP_014992560.1, 78 aa)
- RpmC, Ribosomal protein L29 (COG0255): B5T_RS18730 (WP_014996104.1, 63 aa)
- RpmD, Ribosomal protein L30/L7E (COG1841): B5T_RS18680 (WP_014996094.1, 60 aa)
- RpmE, Ribosomal protein L31 (COG0254): B5T_RS19795 (WP_014996299.1, 72 aa)
- RpmF, Ribosomal protein L32 (COG0333): B5T_RS13510 (WP_014995069.1, 63 aa)
- RpmG, Ribosomal protein L33 (COG0267): B5T_RS00950 (WP_014992561.1, 55 aa)
- RpmH, Ribosomal protein L34 (COG0230): B5T_RS22865 (WP_081586937.1, 44 aa)
- RpmI, Ribosomal protein L35 (COG0291): B5T_RS15825 (WP_014995531.1, 64 aa)
- RpmJ, Ribosomal protein L36 (COG0257): B5T_RS18665 (WP_008928865.1, 38 aa)
